Organism: Methanoculleus bourgensis, genome GCF_900036045.1 (Euryarchaeota); 4 of 7 orthologous groups of one pathway present.

- SsuD, Pyrimidine monooxygenase RutA (COG2141; EC 1.14.99.46): MAB1_RS05820 (WP_062263210.1, 319 aa), MAB1_RS08530 (WP_062264317.1, 330 aa), MAB1_RS12375 (WP_062265808.1, 330 aa)
- NfnB, Malonic semialdehyde reductase (COG0778; EC 1.1.1.298): MAB1_RS01185 (WP_062266348.1, 257 aa), MAB1_RS04790 (WP_062262756.1, 175 aa), MAB1_RS05540 (WP_062263103.1, 176 aa), MAB1_RS11570 (WP_238320349.1, 196 aa), MAB1_RS12075 (WP_062265687.1, 185 aa)
- RutF, NADH-flavin reductase (COG1853; EC 1.5.1.42): MAB1_RS07005 (WP_062263638.1, 194 aa), MAB1_RS07855 (WP_062264032.1, 191 aa)
- UraA, Xanthine/uracil permease (COG2233): MAB1_RS04535 (WP_062262651.1, 427 aa)
Not found in this genome: PncA (COG1335), RidA (COG0251), YdfG (COG4221)

Pathway or system: Pyrimidine degradation.
